Organism: Setaria italica
Source: MapMan bin assignment (PLAZA 5.0)

Genes assigned to this bin (2):
- Seita.2G153400
- Seita.6G000100

MapMan bin: Cell cycle organisation > cytokinesis > preprophase microtubule organization > TON1-TRM-PP2A (TTP) preprophase band formation complex > scaffolding component PP2A-phosphatase
Identifier: 13.4.1.2.4
Parent bin: Cell cycle organisation > cytokinesis > preprophase microtubule organization > TON1-TRM-PP2A (TTP) preprophase band formation complex
